A KEGG organism pathway
Organism: Malus sylvestris (European crab apple) (Eukaryotes > Plants > Eudicots > Rose family)
Projected from a reference pathway through KEGG orthologs, so not all of it need apply to this organism.

[Genes]
  POL{LAMBDA} (126609364): DNA polymerase lambda [K03512; EC 2.7.7.7, 4.2.99.-]
  LOC126619535 (126619535): 5'-3' exonuclease family protein isoform X1 [K04799; EC 3.1.-.-]
  ATLIG4 (126607005): DNA ligase 4 [K10777; EC 6.5.1.1]
  LOC126590739 (126590739): double-strand break repair protein MRE11-like [K10865]
  LOC126614933 (126614933): double-strand break repair protein MRE11-like [K10865]
  RAD50 (126618701): DNA repair-recombination protein (RAD50) [K10866; EC 3.6.-.-]
  KU70 (126596733): ATP-dependent DNA helicase 2 subunit 1 [K10884]
  KU80 (126629319): ATP-dependent DNA helicase 2 subunit 2 [K10885]
  126595722: DNA-repair protein XRCC4 [K10886]

This pathway is Non-homologous end-joining - Malus sylvestris (European crab apple).
KEGG pathway msyl03450
Class: Genetic Information Processing > Replication and repair
